Organism: Thalassovita gelatinovora. Proteins placed by automatic annotation (unreviewed entries).

Member: phenylacetate--CoA ligase (EC 6.2.1.30). Genes: paaK_2 (TG4357_01782, A0A0P1FB06)
  2-phenylacetate + ATP + CoA = phenylacetyl-CoA + AMP + diphosphate [RHEA:20956]

Pathway: phenylacetate degradation (aromatic compound metabolism) in Thalassovita gelatinovora.
